# Phenylalanine, tyrosine and tryptophan biosynthesis - Dehalogenimonas sp. WBC-2
KEGG pathway dew00400
Organism: Dehalogenimonas sp. WBC-2 (Prokaryotes > Bacteria > Chloroflexota > Dehalogenimonas)
Projected from a reference pathway through KEGG orthologs, so not all of it need apply to this organism.
Class: Metabolism > Amino acid metabolism

## Tryptophan biosynthesis, chorismate => tryptophan (module M00023, complete in this genome)
Step 1: Chorismate => Anthranilate. Chorismate + Ammonia <=> Anthranilate + Pyruvate + H2O (R00985, EC 4.1.3.27). Catalysed by anthranilate synthase component I: DGWBC_0581; anthranilate synthase component II: DGWBC_0582. Alternatively: Chorismate + L-Glutamine <=> Anthranilate + Pyruvate + L-Glutamate (R00986, EC 4.1.3.27). Catalysed by anthranilate synthase component I: DGWBC_0581; anthranilate synthase component II: DGWBC_0582.
Step 2: Anthranilate <=> N-(5-Phospho-D-ribosyl)anthranilate. N-(5-Phospho-D-ribosyl)anthranilate + Diphosphate <=> Anthranilate + 5-Phospho-alpha-D-ribose 1-diphosphate (R01073, EC 2.4.2.18). Catalysed by anthranilate phosphoribosyltransferase: DGWBC_1403, DGWBC_0583.
Step 3: N-(5-Phospho-D-ribosyl)anthranilate <=> 1-(2-Carboxyphenylamino)-1-deoxy-D-ribulose 5-phosphate (R03509, EC 5.3.1.24). Catalysed by phosphoribosylanthranilate isomerase: DGWBC_0585.
Step 4: 1-(2-Carboxyphenylamino)-1-deoxy-D-ribulose 5-phosphate <=> Indoleglycerol phosphate. 1-(2-Carboxyphenylamino)-1-deoxy-D-ribulose 5-phosphate <=> Indoleglycerol phosphate + CO2 + H2O (R03508, EC 4.1.1.48). Catalysed by indole-3-glycerol phosphate synthase: DGWBC_0584.
Step 5: Indoleglycerol phosphate <=> L-Tryptophan. L-Serine + Indoleglycerol phosphate <=> L-Tryptophan + D-Glyceraldehyde 3-phosphate + H2O (R02722, EC 4.2.1.20). Catalysed by tryptophan synthase alpha chain: DGWBC_0587; tryptophan synthase beta chain: DGWBC_0586; tryptophan synthase beta chain: DGWBC_0765.

## Shikimate pathway, phosphoenolpyruvate + erythrose-4P => chorismate (module M00022, partly present)
Step 1: Phosphoenolpyruvate + D-Erythrose 4-phosphate => 2-Dehydro-3-deoxy-D-arabino-heptonate 7-phosphate. Phosphoenolpyruvate + D-Erythrose 4-phosphate + H2O <=> 2-Dehydro-3-deoxy-D-arabino-heptonate 7-phosphate + Orthophosphate (R01826, EC 2.5.1.54). Catalysed by 3-deoxy-7-phosphoheptulonate synthase: DGWBC_0475, DGWBC_0360.
Step 2: 2-Dehydro-3-deoxy-D-arabino-heptonate 7-phosphate => 3-Dehydroquinate. 2-Dehydro-3-deoxy-D-arabino-heptonate 7-phosphate <=> 3-Dehydroquinate + Orthophosphate (R03083, EC 4.2.3.4). Catalysed by 3-dehydroquinate synthase: DGWBC_0474, DGWBC_0262.
Step 3: 3-Dehydroquinate <=> 3-Dehydroshikimate. 3-Dehydroquinate <=> 3-Dehydroshikimate + H2O (R03084, EC 4.2.1.10). Catalysed by 3-dehydroquinate dehydratase I: DGWBC_0473.
Step 4: 3-Dehydroshikimate <=> Shikimate. Reaction R02413. No gene is listed for this step.
Step 5: Shikimate => Shikimate 3-phosphate. ATP + Shikimate <=> ADP + Shikimate 3-phosphate (R02412, EC 2.7.1.71). Catalysed by shikimate kinase: DGWBC_0471.
Step 6: Shikimate 3-phosphate <=> 5-O-(1-Carboxyvinyl)-3-phosphoshikimate. Phosphoenolpyruvate + Shikimate 3-phosphate <=> Orthophosphate + 5-O-(1-Carboxyvinyl)-3-phosphoshikimate (R03460, EC 2.5.1.19). Catalysed by 3-phosphoshikimate 1-carboxyvinyltransferase: DGWBC_0470.
Step 7: 5-O-(1-Carboxyvinyl)-3-phosphoshikimate => Chorismate. 5-O-(1-Carboxyvinyl)-3-phosphoshikimate <=> Chorismate + Orthophosphate (R01714, EC 4.2.3.5). Catalysed by chorismate synthase: DGWBC_0469.

## Tyrosine biosynthesis, chorismate => HPP => tyrosine (module M00025, partly present)
Step 1: Chorismate <=> Prephenate (R01715, EC 5.4.99.5). Catalysed by chorismate mutase / prephenate dehydratase: DGWBC_0468.
Step 2: Prephenate <=> 3-(4-Hydroxyphenyl)pyruvate. Prephenate + NAD+ <=> 3-(4-Hydroxyphenyl)pyruvate + CO2 + NADH + H+ (R01728, EC 1.3.1.12). Catalysed by prephenate dehydrogenase: DGWBC_0467.
Step 3: 3-(4-Hydroxyphenyl)pyruvate <=> L-Tyrosine. L-Tyrosine + 2-Oxoglutarate <=> 3-(4-Hydroxyphenyl)pyruvate + L-Glutamate (R00734, EC 2.6.1.9). Catalysed by histidinol-phosphate aminotransferase: DGWBC_0782.

## Further reactions
Prephenate => Phenylpyruvate. Prephenate <=> Phenylpyruvate + H2O + CO2 (R01373, EC 4.2.1.51). Catalysed by prephenate dehydratase: DGWBC_1753; chorismate mutase / prephenate dehydratase: DGWBC_0468.
Phenylpyruvate <=> L-Phenylalanine. L-Phenylalanine + 2-Oxoglutarate <=> Phenylpyruvate + L-Glutamate (R00694, EC 2.6.1.9). Catalysed by histidinol-phosphate aminotransferase: DGWBC_0782.
L-Arogenate => L-Phenylalanine. L-Arogenate <=> L-Phenylalanine + H2O + CO2 (R00691, EC 4.2.1.51). Catalysed by prephenate dehydratase: DGWBC_1753; chorismate mutase / prephenate dehydratase: DGWBC_0468.
Indoleglycerol phosphate <=> Indole. Indoleglycerol phosphate <=> Indole + D-Glyceraldehyde 3-phosphate (R02340, EC 4.2.1.20). Catalysed by tryptophan synthase alpha chain: DGWBC_0587; tryptophan synthase beta chain: DGWBC_0586; tryptophan synthase beta chain: DGWBC_0765.
Indole => L-Tryptophan. L-Serine + Indole <=> L-Tryptophan + H2O (R00674, EC 4.2.1.20). Catalysed by tryptophan synthase alpha chain: DGWBC_0587; tryptophan synthase beta chain: DGWBC_0586; tryptophan synthase beta chain: DGWBC_0765.

## Modules complete in this genome
Tryptophan biosynthesis, chorismate => tryptophan (M00023)
